Hydrogen sulfide biosynthesis in Methylomicrobium album BG8

Class: Sulfur metabolism. Proteins placed by automatic annotation (unreviewed entries).

Sub-pathway: sulfite from sulfate
Step 1 of 3: sulfate adenylyltransferase (EC 2.7.7.4). Genes: cysN (Metal_1800, H8GNH4), cysD (Metal_1802, H8GNH6)
  sulfate + ATP + H(+) = adenosine 5'-phosphosulfate + diphosphate [RHEA:18133]
Step 2 of 3: adenylyl-sulfate kinase (EC 2.7.1.25). Genes: cysC (Metal_1929, H8GPA9)
  adenosine 5'-phosphosulfate + ATP = 3'-phosphoadenylyl sulfate + ADP + H(+) [RHEA:24152]
